Pathway: ABC transporters - Pseudoblastomonas flavescens
KEGG pathway aflv02010
Organism: Pseudoblastomonas flavescens (Prokaryotes > Bacteria > Alphaproteobacteria > Pseudoblastomonas)
Derived from the reference map by orthology, which does not show that the pathway is active here.
Class: Environmental Information Processing > Membrane transport

The ATP-binding cassette (ABC) transporters form one of the largest known protein families, and are widespread in bacteria, archaea, and eukaryotes. They couple ATP hydrolysis to active transport of a wide variety of substrates such as ions, sugars, lipids, sterols, peptides, proteins, and drugs. The structure of a prokaryotic ABC transporter usually consists of three components; typically two integral membrane proteins each having six transmembrane segments, two peripheral proteins that bind and hydrolyze ATP, and a periplasmic (or lipoprotein) substrate-binding protein. Many of the genes for the three components form operons as in fact observed in many bacterial and archaeal genomes. On the other hand, in a typical eukaryotic ABC transporter, the membrane spanning protein and the ATP-binding protein are fused, forming a multi-domain protein with the membrane-spanning domain (MSD) and the nucleotide-binding domain (NBD).

[Interactions and regulation (reference wiring, genes placed by orthology)]
* Key: -> activation, -| inhibition, => induced expression, =| repressed expression, --- binding, -+- dissociation, ..> indirect effect, -/- lost interaction, ... state change.
* Orthophosphate is linked to the complex of pstB + pstA + pstC + QQW98_12290 [pstS] (relation type not given)
* Lipoprotein is linked to the complex of QQW98_12860 [lolD] + QQW98_12865 [lolC_E_F] (relation type not given)
* Lipopolysaccharide is linked to the complex of lptB + lptG + QQW98_07570 [lptF] (relation type not given)
* Heme is linked to the complex of ccmA + QQW98_02285 [ccmB] + ccmC (relation type not given)
* Betaine/Choline/L-Proline is linked to the complex of QQW98_03735 [opuA] + QQW98_03740 [opuC] (relation type not given)
* Phospholipid is linked to the complex of QQW98_02635 [mlaF] + QQW98_02640 [mlaE] + QQW98_02630 [mlaD] (relation type not given)

[Genes]
* QQW98_03740: glycine betaine ABC transporter substrate-binding protein [K05845]
* QQW98_03735: ABC transporter ATP-binding protein [K05847; EC 7.6.2.9]
* QQW98_02630: MlaD family protein [K02067]
* QQW98_02640: ABC transporter permease [K02066]
* QQW98_02635: ABC transporter ATP-binding protein [K02065]
* QQW98_12290: substrate-binding domain-containing protein [K02040]
* pstC (QQW98_12295): phosphate ABC transporter permease subunit PstC [K02037]
* pstA (QQW98_12300): phosphate ABC transporter permease PstA [K02038]
* pstB (QQW98_12305): phosphate ABC transporter ATP-binding protein PstB [K02036; EC 7.3.2.1]
* QQW98_12865: lipoprotein-releasing ABC transporter permease subunit [K09808]
* QQW98_12860: ABC transporter ATP-binding protein [K09810; EC 7.6.2.-]
* ccmC (QQW98_13420): heme ABC transporter permease CcmC [K02195]
* QQW98_02285: heme exporter protein CcmB [K02194]
* ccmA (QQW98_02280): heme ABC exporter ATP-binding protein CcmA [K02193; EC 7.6.2.5]
* QQW98_07570: LptF/LptG family permease [K07091]
* lptG (QQW98_07565): LPS export ABC transporter permease LptG [K11720]
* lptB (QQW98_04045): LPS export ABC transporter ATP-binding protein [K06861; EC 7.5.2.5]
* QQW98_03365: cell division protein [K09811]
* ftsE (QQW98_03370): cell division ATP-binding protein FtsE [K09812]
* QQW98_08170: ABC transporter ATP-binding protein/permease [K24821]
* QQW98_07655: type I secretion system permease/ATPase [K12541]
